Rafiq syndrome
Mus musculus, Rat Genome Database disease ontology annotations

An autosomal recessive intellectual developmental disorder that is characterized by variably impaired intellectual and motor development, a characteristic facial dysmorphism, truncal obesity, and hypotonia and that has material basis in homozygous mutation in the MAN1B1 gene on chromosome 9q34.

Identifier: DOID:0081097
Synonyms: CDG2U; MAN1B1-CDG; MAN1B1-RELATED CONDITION; MAN1B1-RELATED DISORDER; Mental Retardation, Autosomal Recessive 15; MRT15
Parent terms: is a autosomal recessive intellectual developmental disorder
Evidence codes: ISO sequence orthology

Genes annotated directly (1):
- Man1b1 (mannosidase, alpha, class 1B, member 1): ISO from OMIM; ISO from ClinVar PMID:16199547
